Coenzyme A biosynthesis in Ectothiorhodospira mobilis

Class: Cofactor biosynthesis. Proteins placed by automatic annotation (unreviewed entries).

Sub-pathway: CoA from (R)-pantothenate
Step 1 of 5: pantothenate kinase (EC 2.7.1.33). Genes: coaX (SAMN05421721_101151, A0A1I4PC96)
  (R)-pantothenate + ATP = (R)-4'-phosphopantothenate + ADP + H(+) [RHEA:16373]
Step 3 of 5: phosphopantothenoylcysteine decarboxylase (EC 4.1.1.36); phosphopantothenate--cysteine ligase (CTP) (EC 6.3.2.5). Genes: coaBC (SAMN05421721_106176, A0A1I4R5S9)
  N-[(R)-4-phosphopantothenoyl]-L-cysteine + H(+) = (R)-4'-phosphopantetheine + CO2 [RHEA:16793]
  (R)-4'-phosphopantothenate + L-cysteine + CTP = N-[(R)-4-phosphopantothenoyl]-L-cysteine + CMP + diphosphate + H(+) [RHEA:19397]
Step 4 of 5: pantetheine-phosphate adenylyltransferase (EC 2.7.7.3). Genes: coaD (SAMN05421721_10793, A0A1I4RC64)
  (R)-4'-phosphopantetheine + ATP + H(+) = 3'-dephospho-CoA + diphosphate [RHEA:19801]
Step 5 of 5: dephospho-CoA kinase (EC 2.7.1.24). Genes: coaE (SAMN05421721_10771, A0A1I4RBJ7)
  3'-dephospho-CoA + ATP = ADP + CoA + H(+) [RHEA:18245]
